Organism: Drosophila melanogaster
EC: 2.5.1.26

Function:
Catalyzes the exchange of an acyl for a long-chain alkyl group and the formation of the ether bond in the biosynthesis of ether phospholipids.

Reactions catalysed:
Dihydroxyacetone Phosphate Acyl Ester + Long-chain alcohol => Long-chain acid anion + Alkyl-glycerone 3-phosphate

Enzyme or complex: Alkyldihydroxyacetonephosphate synthase (ADPS, UniProt Q9V778)